Mesorhizobium sp. L-8-10
========================

Carbohydrate-active enzymes of this genome, by CAZy family (locus or protein name [GenBank protein]).
Taxonomy ID: 2744523
Lineage: cellular organisms; Bacteria; Pseudomonadati; Pseudomonadota; Alphaproteobacteria; Hyphomicrobiales; Phyllobacteriaceae; Mesorhizobium; unclassified Mesorhizobium
Glycoside Hydrolases (GH) in 38 proteins; GlycosylTransferases (GT) in 53 proteins; Carbohydrate Esterases (CE) in 5 proteins; Carbohydrate-Binding Modules (CBM) in 9 proteins

GH3
  MesoLjLc_72060 [BCH35276.1]
  MesoLjLc_50200 [BCH33090.1]
GH5
  MesoLjLc_21670 [BCH30237.1]
GH13
  MesoLjLc_59860 [BCH34056.1]
GH15
  MesoLjLc_59840 [BCH34054.1]
GH16
  MesoLjLc_35770 [BCH31647.1]
  MesoLjLc_25950 [BCH30665.1]
GH23
  MesoLjLc_58210 [BCH33891.1]
  MesoLjLc_34590 [BCH31529.1]
  MesoLjLc_67640 [BCH34834.1]
  MesoLjLc_64800 [BCH34550.1]
  MesoLjLc_37580 [BCH31828.1]
  MesoLjLc_16470 [BCH29717.1]
  MesoLjLc_17490 [BCH29819.1]
GH25
  MesoLjLc_54140 [BCH33484.1]
  MesoLjLc_37450 [BCH31815.1]
  MesoLjLc_61110 [BCH34181.1]
GH33
  MesoLjLc_50880 [BCH33158.1]
GH43+CBM91
  MesoLjLc_06070 (XynA) [BCH28677.1]
GH51
  MesoLjLc_54000 [BCH33470.1]
GH102
  MesoLjLc_11570 [BCH29227.1]
GH103
  MesoLjLc_27990 [BCH30869.1]
  MesoLjLc_19430 [BCH30013.1]
  MesoLjLc_77670 [BCH35837.1]
  MesoLjLc_37440 [BCH31814.1]
GH105
  MesoLjLc_74480 [BCH35518.1]
  MesoLjLc_21190 [BCH30189.1]
GH108
  MesoLjLc_22220 [BCH30292.1]
GH127
  MesoLjLc_01120 [BCH28182.1]
GH144
  MesoLjLc_44580 [BCH32528.1]
  MesoLjLc_42620 [BCH32332.1]
GHnc
  MesoLjLc_36940 [BCH31764.1]
  MesoLjLc_75300 [BCH35600.1]
  MesoLjLc_28810 [BCH30951.1]
GT1
  MesoLjLc_07070 [BCH28777.1]
  MesoLjLc_12020 [BCH29272.1]
  MesoLjLc_12000 [BCH29270.1]
GT2
  MesoLjLc_35800 [BCH31650.1]
  MesoLjLc_35750 [BCH31645.1]
  MesoLjLc_35790 [BCH31649.1]
  MesoLjLc_74510 [BCH35521.1]
  MesoLjLc_65840 [BCH34654.1]
  MesoLjLc_75240 [BCH35594.1]
  MesoLjLc_35810 [BCH31651.1]
  MesoLjLc_58370 [BCH33907.1]
  MesoLjLc_04680 [BCH28538.1]
  MesoLjLc_10820 [BCH29152.1]
  MesoLjLc_58350 [BCH33905.1]
  MesoLjLc_74430 [BCH35513.1]
  MesoLjLc_67820 (NodC) [BCH34852.1]
  MesoLjLc_37260 [BCH31796.1]
  MesoLjLc_23860 [BCH30456.1]
  MesoLjLc_75360 [BCH35606.1]
GT4
  MesoLjLc_35720 [BCH31642.1]
  MesoLjLc_35730 [BCH31643.1]
  MesoLjLc_12010 (RedB) [BCH29271.1]
  MesoLjLc_75200 [BCH35590.1]
  MesoLjLc_56110 [BCH33681.1]
  MesoLjLc_75350 [BCH35605.1]
  MesoLjLc_20090 [BCH30079.1]
  MesoLjLc_11990 [BCH29269.1]
  MesoLjLc_74560 [BCH35526.1]
  MesoLjLc_33980 [BCH31468.1]
  MesoLjLc_73560 [BCH35426.1]
  MesoLjLc_60400 [BCH34110.1]
GT5
  MesoLjLc_59890 (GlgA) [BCH34059.1]
GT8
  MesoLjLc_13870 [BCH29457.1]
GT9
  MesoLjLc_34340 [BCH31504.1]
  MesoLjLc_34350 [BCH31505.1]
GT19
  MesoLjLc_46480 [BCH32718.1]
GT20
  MesoLjLc_59830 [BCH34053.1]
GT25
  MesoLjLc_20180 [BCH30088.1]
GT26
  MesoLjLc_65820 [BCH34652.1]
  MesoLjLc_75250 [BCH35595.1]
GT28
  MesoLjLc_37710 (MurG) [BCH31841.1]
GT30
  MesoLjLc_64690 [BCH34539.1]
GT35
  MesoLjLc_59920 [BCH34062.1]
GT41
  MesoLjLc_74420 [BCH35512.1]
GT51
  MesoLjLc_05850 [BCH28655.1]
  MesoLjLc_44190 [BCH32489.1]
  MesoLjLc_59330 [BCH34003.1]
  MesoLjLc_16440 (MtgA) [BCH29714.1]
  MesoLjLc_36670 [BCH31737.1]
GT84+GH189+GH94
  MesoLjLc_36450 [BCH31715.1]
GT119
  MesoLjLc_37700 [BCH31840.1]
GTnc
  MesoLjLc_61320 (fragment) [BCH34202.1]
  MesoLjLc_74440 [BCH35514.1]
CE4
  MesoLjLc_67760 (NodB) [BCH34846.1]
  MesoLjLc_26060 [BCH30676.1]
CE9
  MesoLjLc_49810 (NagA) (fragment) [BCH33051.1]
  MesoLjLc_06720 [BCH28742.1]
CE11
  MesoLjLc_37940 (LpxC) [BCH31864.1]
CBM48+GH13
  MesoLjLc_59870 [BCH34057.1]
  MesoLjLc_59910 (GlgB) [BCH34061.1]
CBM50
  MesoLjLc_11410 [BCH29211.1]
  MesoLjLc_57700 [BCH33840.1]
  MesoLjLc_55150 [BCH33585.1]
  MesoLjLc_61220 [BCH34192.1]
  MesoLjLc_28160 [BCH30886.1]
CBM50+CBM50
  MesoLjLc_50020 [BCH33072.1]